AGORA2 Anaerococcus prevotii ACS 065 V Col13: Glycerophospholipid metabolism (part 2 of 2)
Organism: Anaerococcus prevotii ACS 065 V Col13
157 reactions and 29 genes.

80. isotetradecanoyl-1-acylglycerol-3-phosphate O-acyltransferase, EC 2.3.1.51
   1-isotetradecanoyl-sn-glycerol 3-phosphate (12-methyl-tridecanoyl, iso-C14) + fa1coa,Iso-C14:0 CoA Isotetradecanoyl-CoA -> CoA + H+ + 1,2-diisotetradecanoyl-sn-glycerol 3-phosphate (12-methyl-tridecanoyl, iso-C14)  (cytosol)
   Genes: WP_004834115.1 or HMPREF9290_RS02410

81. isotetradecanoyl-phosphatidate cytidylyltransferase, EC 2.7.7.41
   CTP + H+ + 1,2-diisotetradecanoyl-sn-glycerol 3-phosphate (12-methyl-tridecanoyl, iso-C14) -> CDP-1,2-diisotetradecanoylglycerol (12-methyl-tridecanoyl, iso-C14) + Diphosphate  (cytosol)
   Genes: HMPREF9290_RS03255 or WP_004834553.1

82. isotetradecanoyl-CDPdiacylglycerolsn-glycerol-3-phosphate 3-phosphatidyltransferase, EC 2.7.8.5
   CDP-1,2-diisotetradecanoylglycerol (12-methyl-tridecanoyl, iso-C14) + Glycerol 3-phosphate -> CMP + H+ + Phosphatidylglycerophosphate (12-methyltridecanoyl, iso-C14)  (cytosol)
   Genes: HMPREF9290_RS03160 or WP_004834277.1

83. isotetradecanoyl-Phosphatidylglycerophosphate phosphohydrolase, EC 3.1.3.27
   H2O + Phosphatidylglycerophosphate (12-methyltridecanoyl, iso-C14) -> Phosphatidylglycerol (12-methyltridecanoyl, iso-C14) + phosphate  (cytosol)
   Genes: HMPREF9290_RS03085

84. isopentadecanoyl-glycerol-3-phosphate O-acyltransferase, EC 2.3.1.15
   Glycerol 3-phosphate + H+ + fa3coa,Iso-C15:0 CoA Isopentadecanoyl-CoA -> 1-isopentadecanoyl-sn-glycerol 3-phosphate (13-methyl-tetradecanoyl, iso-C15) + CoA  (cytosol)
   Genes: HMPREF9290_RS05950 and HMPREF9290_RS01885

85. isopentadecanoyl-1-acylglycerol-3-phosphate O-acyltransferase, EC 2.3.1.51
   1-isopentadecanoyl-sn-glycerol 3-phosphate (13-methyl-tetradecanoyl, iso-C15) + fa3coa,Iso-C15:0 CoA Isopentadecanoyl-CoA -> CoA + H+ + 1,2-diisopentadecanoyl-sn-glycerol 3-phosphate (13-methyl-tetradecanoyl, iso-C15)  (cytosol)
   Genes: HMPREF9290_RS02410 or WP_004834115.1

86. isopentadecanoyl-phosphatidate cytidylyltransferase, EC 2.7.7.41
   CTP + H+ + 1,2-diisopentadecanoyl-sn-glycerol 3-phosphate (13-methyl-tetradecanoyl, iso-C15) -> CDP-1,2-diisopentadecanoylglycerol (13-methyl-tetradecanoyl, iso-C15) + Diphosphate  (cytosol)
   Genes: WP_004834553.1 or HMPREF9290_RS03255

87. isopentadecanoyl-CDPdiacylglycerolsn-glycerol-3-phosphate 3-phosphatidyltransferase, EC 2.7.8.5
   CDP-1,2-diisopentadecanoylglycerol (13-methyl-tetradecanoyl, iso-C15) + Glycerol 3-phosphate -> CMP + H+ + Phosphatidylglycerophosphate (13-methyltetradecanoyl, iso-C15)  (cytosol)
   Genes: WP_004834277.1 or HMPREF9290_RS03160

88. isopentadecanoyl-Phosphatidylglycerophosphate phosphohydrolase, EC 3.1.3.27
   H2O + Phosphatidylglycerophosphate (13-methyltetradecanoyl, iso-C15) -> Phosphatidylglycerol (13-methyltetradecanoyl, iso-C15) + phosphate  (cytosol)
   Genes: HMPREF9290_RS03085

89. isohexadecanoyl-glycerol-3-phosphate O-acyltransferase, EC 2.3.1.15
   Glycerol 3-phosphate + H+ + fa6coa,Iso-C16:0 CoA Isohexadecanoyl-CoA -> 1-isohexadecanoyl-sn-glycerol 3-phosphate (14-methyl-pentadecanoyl, iso-C16) + CoA  (cytosol)
   Genes: HMPREF9290_RS01885 and HMPREF9290_RS05950

90. isohexadecanoyl-1-acylglycerol-3-phosphate O-acyltransferase, EC 2.3.1.51
   1-isohexadecanoyl-sn-glycerol 3-phosphate (14-methyl-pentadecanoyl, iso-C16) + fa6coa,Iso-C16:0 CoA Isohexadecanoyl-CoA -> CoA + H+ + 1,2-diisohexadecanoyl-sn-glycerol 3-phosphate (14-methyl-pentadecanoyl, iso-C16)  (cytosol)
   Genes: WP_004834115.1 or HMPREF9290_RS02410

91. isohexadecanoyl-phosphatidate cytidylyltransferase, EC 2.7.7.41
   CTP + H+ + 1,2-diisohexadecanoyl-sn-glycerol 3-phosphate (14-methyl-pentadecanoyl, iso-C16) -> CDP-1,2-diisohexadecanoylglycerol (14-methyl-pentadecanoyl, iso-C16) + Diphosphate  (cytosol)
   Genes: WP_004834553.1 or HMPREF9290_RS03255

92. isohexadecanoyl-CDPdiacylglycerolsn-glycerol-3-phosphate 3-phosphatidyltransferase, EC 2.7.8.5
   CDP-1,2-diisohexadecanoylglycerol (14-methyl-pentadecanoyl, iso-C16) + Glycerol 3-phosphate -> CMP + H+ + Phosphatidylglycerophosphate (14-methylpentadecanoyl, iso-C16)  (cytosol)
   Genes: WP_004834277.1 or HMPREF9290_RS03160

93. isohexadecanoyl-Phosphatidylglycerophosphate phosphohydrolase, EC 3.1.3.27
   H2O + Phosphatidylglycerophosphate (14-methylpentadecanoyl, iso-C16) -> Phosphatidylglycerol (14-methylpentadecanoyl, iso-C16) + phosphate  (cytosol)
   Genes: HMPREF9290_RS03085

94. isoheptadecanoyl-glycerol-3-phosphate O-acyltransferase, EC 2.3.1.15
   Glycerol 3-phosphate + fa11coa, Iso-C17:0 CoA Isoheptadecanoyl-CoA -> 1-isoheptadecanoyl-sn-glycerol 3-phosphate (15-methyl-hexadecanoyl, iso-C17) + CoA  (cytosol)
   Genes: HMPREF9290_RS05950 and HMPREF9290_RS01885

95. glycerol-3-phosphate cytidylyltransferase, EC 2.7.7.39
   CTP + Glycerol 3-phosphate + H+ -> CDPglycerol + Diphosphate  (cytosol)

96. Glycerol-3-Phosphate Dehydrogenase (NAD), EC 1.1.1.94
   Glycerol 3-phosphate + NAD+ <-> Dihydroxyacetone phosphate + H+ + NADH  (cytosol)
   Genes: HMPREF9290_RS01890 or HMPREF9290_RS01890

97. glycerol-3-phosphate dehydrogenase (NADP), EC 1.1.1.94
   Glycerol 3-phosphate + NADP+ -> Dihydroxyacetone phosphate + H+ + NADPH  (cytosol)
   Genes: HMPREF9290_RS01890 or HMPREF9290_RS01890

98. glycerol-3-phosphate dehydrogenase (ubiquinone-8), EC 1.1.99.5
   Glycerol 3-phosphate + Ubiquinone-8 -> Dihydroxyacetone phosphate + Ubiquinol-8  (cytosol)
   Genes: HMPREF9290_RS01005 or HMPREF9290_RS08145 or WP_004834269.1

99. glycerol 3 phosphate dehydrogenase FAD, EC 1.1.5.3
   FAD + Glycerol 3-phosphate -> Dihydroxyacetone phosphate + FADH2  (cytosol)
   Genes: HMPREF9290_RS01005 or HMPREF9290_RS08145 or WP_004834269.1

100. isoheptadecanoyl-CDPdiacylglycerol-serine O-phosphatidyltransferase, EC 2.7.8.8
   CDP-1,2-diisoheptadecanoylglycerol (15-methyl-hexadecanoyl, iso-C17) + L-serine -> CMP + H+ + Phosphatidylserine (15-methyl-hexadecanoyl, iso-C17)  (cytosol)

101. isoheptadecanoyl-phosphatidylserine decarboxylase, EC 4.1.1.65
   H+ + Phosphatidylserine (15-methyl-hexadecanoyl, iso-C17) -> CO2 + Phosphatidylethanolamine (15-methyl-hexadecanoyl, iso-C17)  (cytosol)

102. diacylglycerol kinase (n-C12:0), EC 2.7.1.107
   1,2-Diacyl-sn-glycerol (didodecanoyl, n-C12:0) + ATP -> ADP + H+ + 1,2-didodecanoyl-sn-glycerol 3-phosphate  (cytosol)
   Genes: WP_004834617.1 or WP_004834883.1 or WP_037371831.1

103. diacylglycerol kinase (n-C14:0), EC 2.7.1.107
   1,2-Diacyl-sn-glycerol (ditetradecanoyl, n-C14:0) + ATP -> ADP + H+ + 1,2-ditetradecanoyl-sn-glycerol 3-phosphate  (cytosol)
   Genes: WP_037371831.1 or WP_004834617.1 or WP_004834883.1

104. diacylglycerol kinase (n-C14:1), EC 2.7.1.107
   1,2-Diacyl-sn-glycerol (ditetradec-7-enoyl, n-C14:1) + ATP -> ADP + H+ + 1,2-ditetradec-7-enoyl-sn-glycerol 3-phosphate  (cytosol)
   Genes: WP_004834883.1 or WP_004834617.1 or WP_037371831.1

105. diacylglycerol kinase (n-C16:0), EC 2.7.1.107
   1,2-Diacyl-sn-glycerol (dihexadecanoyl, n-C16:0) + ATP -> ADP + H+ + 1,2-dihexadecanoyl-sn-glycerol 3-phosphate  (cytosol)
   Genes: WP_037371831.1 or WP_004834883.1 or WP_004834617.1

106. diacylglycerol kinase (n-C16:1), EC 2.7.1.107
   1,2-Diacyl-sn-glycerol (dihexadec-9-enoyl, n-C16:1) + ATP -> ADP + H+ + 1,2-dihexadec-9-enoyl-sn-glycerol 3-phosphate  (cytosol)
   Genes: WP_037371831.1 or WP_004834883.1 or WP_004834617.1

107. diacylglycerol kinase (n-C18:0), EC 2.7.1.107
   1,2-Diacyl-sn-glycerol (dioctadecanoyl, n-C18:0) + ATP -> ADP + H+ + 1,2-dioctadecanoyl-sn-glycerol 3-phosphate  (cytosol)
   Genes: WP_037371831.1 or WP_004834883.1 or WP_004834617.1

108. diacylglycerol kinase (n-C18:1), EC 2.7.1.107
   1,2-Diacyl-sn-glycerol (dioctadec-11-enoyl, n-C18:1) + ATP -> ADP + H+ + 1,2-dioctadec-11-enoyl-sn-glycerol 3-phosphate  (cytosol)
   Genes: WP_037371831.1 or WP_004834617.1 or WP_004834883.1

109. Ethanolamine-Phosphate Cytidylyltransferase, EC 2.7.7.14
   (2-Aminoethyl)phosphonate + CTP + H+ -> CMP-2-aminoethylphosphonate + Diphosphate  (cytosol)
   Genes: HMPREF9290_RS01955

110. Glycerophosphodiester Phosphodiesterase (Glycerophosphocholine), EC 3.1.4.2, 3.1.4.46
   sn-Glycero-3-phosphocholine + H2O -> Choline + Glycerol 3-phosphate + H+  (cytosol)
   Genes: WP_004833888.1 or HMPREF9290_RS00655

111. anteisoheptadecanoyl-Diacylglycerol kinase, EC 2.7.1.107
   1,2-Dianteisoheptadecanoyl-sn-glycerol + ATP -> ADP + H+ + 1,2-dianteisoheptadecanoyl-sn-glycerol 3-phosphate (14-methyl-hexadecanoyl, anteiso-C17)  (cytosol)
   Genes: WP_037371831.1 or WP_004834883.1 or WP_004834617.1

112. anteisopentadecanoyl-Diacylglycerol kinase, EC 2.7.1.107
   1,2-Dianteisopentadecanoyl-sn-glycerol + ATP -> ADP + H+ + 1,2-dianteisopentadecanoyl-sn-glycerol 3-phosphate (12-methyl-tetradecanoyl, anteiso-C15)  (cytosol)
   Genes: WP_037371831.1 or WP_004834883.1 or WP_004834617.1

113. isoheptadecanoyl-Diacylglycerol kinase, EC 2.7.1.107
   1,2-Diisoheptadecanoyl-sn-glycerol + ATP -> ADP + H+ + 1,2-diisoheptadecanoyl-sn-glycerol 3-phosphate (15-methyl-hexadecanoyl, iso-C17)  (cytosol)
   Genes: WP_037371831.1 or WP_004834617.1 or WP_004834883.1

114. isohexadecanoyl-Diacylglycerol kinase, EC 2.7.1.107
   1,2-Diisohexadecanoyl-sn-glycerol + ATP -> ADP + H+ + 1,2-diisohexadecanoyl-sn-glycerol 3-phosphate (14-methyl-pentadecanoyl, iso-C16)  (cytosol)
   Genes: WP_037371831.1 or WP_004834617.1 or WP_004834883.1

115. isopentadecanoyl-Diacylglycerol kinase, EC 2.7.1.107
   1,2-Diisopentadecanoyl-sn-glycerol + ATP -> ADP + H+ + 1,2-diisopentadecanoyl-sn-glycerol 3-phosphate (13-methyl-tetradecanoyl, iso-C15)  (cytosol)
   Genes: WP_004834883.1 or WP_004834617.1 or WP_037371831.1

116. isotetradecanoyl-Diacylglycerol kinase, EC 2.7.1.107
   1,2-Diisotetradecanoyl-sn-glycerol + ATP -> ADP + H+ + 1,2-diisotetradecanoyl-sn-glycerol 3-phosphate (12-methyl-tridecanoyl, iso-C14)  (cytosol)
   Genes: WP_004834617.1 or WP_004834883.1 or WP_037371831.1

117. Lysolecithin 2,3-acylmutase
   2-Acyl-Sn-Glycero-3-Phosphocholine <-> lysophosphatidylcholine  (cytosol)
   Genes: WP_004835263.1 or HMPREF9290_RS06205

118. Lysophospholipase L1 (2-acylglycerophosphoethanolamine, n-C12:0), EC 3.1.1.5
   1-Acyl-sn-glycero-3-phosphoethanolamine (n-C12:0) + H2O -> laurate + sn-Glycero-3-phosphoethanolamine + H+  (cytosol)
   Genes: HMPREF9290_RS06565

119. Glycerophosphodiester phosphodiesterase (Glycerophosphoethanolamine), EC 3.1.4.46
   sn-Glycero-3-phosphoethanolamine + H2O -> Ethanolamine + Glycerol 3-phosphate + H+  (cytosol)
   Genes: HMPREF9290_RS00655 or WP_004833888.1

120. Lysophospholipase L1 (2-acylglycerophosphoethanolamine, n-C14:0), EC 3.1.1.5
   1-Acyl-sn-glycero-3-phosphoethanolamine (n-C14:0) + H2O -> sn-Glycero-3-phosphoethanolamine + H+ + tetradecanoate (n-C14:0)  (cytosol)
   Genes: HMPREF9290_RS06565

121. Lysophospholipase L1 (2-acylglycerophosphoethanolamine, n-C14:1), EC 3.1.1.5
   1-Acyl-sn-glycero-3-phosphoethanolamine (n-C14:1) + H2O -> sn-Glycero-3-phosphoethanolamine + H+ + tetradecenoate (n-C14:1)  (cytosol)
   Genes: HMPREF9290_RS06565

122. Lysophospholipase L1 (2-acylglycerophosphoethanolamine, n-C16:0), EC 3.1.1.5
   1-Acyl-sn-glycero-3-phosphoethanolamine (n-C16:0) + H2O -> sn-Glycero-3-phosphoethanolamine + H+ + Hexadecanoate (n-C16:0)  (cytosol)
   Genes: HMPREF9290_RS06565

123. Lysophospholipase L1 (2-acylglycerophosphoethanolamine, n-C16:1), EC 3.1.1.5
   1-Acyl-sn-glycero-3-phosphoethanolamine (n-C16:1) + H2O -> sn-Glycero-3-phosphoethanolamine + H+ + Hexadecenoate (n-C16:1)  (cytosol)
   Genes: HMPREF9290_RS06565

124. Lysophospholipase L1 (2-acylglycerophosphoethanolamine, n-C18:0), EC 3.1.1.5
   1-Acyl-sn-glycero-3-phosphoethanolamine (n-C18:0) + H2O -> sn-Glycero-3-phosphoethanolamine + H+ + octadecanoate (n-C18:0)  (cytosol)
   Genes: HMPREF9290_RS06565

125. Lysophospholipase L1 (2-acylglycerophosphoethanolamine, n-C18:1), EC 3.1.1.5
   1-Acyl-sn-glycero-3-phosphoethanolamine (n-C18:1) + H2O -> sn-Glycero-3-phosphoethanolamine + H+ + octadecenoate (n-C18:1)  (cytosol)
   Genes: HMPREF9290_RS06565

126. Lysophospholipase L1 (2-acylglycerophosphoglycerol, n-C12:0), EC 3.1.1.5
   1-Acyl-sn-glycero-3-phosphoglycerol (n-C12:0) + H2O -> laurate + Glycerophosphoglycerol + H+  (cytosol)
   Genes: HMPREF9290_RS06565

127. Glycerophosphodiester phosphodiesterase (Glycerophosphoglycerol), EC 3.1.4.46
   Glycerophosphoglycerol + H2O -> Glycerol 3-phosphate + Glycerol + H+  (cytosol)
   Genes: HMPREF9290_RS00655 or WP_004833888.1

128. Lysophospholipase L1 (2-acylglycerophosphoglycerol, n-C14:0), EC 3.1.1.5
   1-Acyl-sn-glycero-3-phosphoglycerol (n-C14:0) + H2O -> Glycerophosphoglycerol + H+ + tetradecanoate (n-C14:0)  (cytosol)
   Genes: HMPREF9290_RS06565

129. Lysophospholipase L1 (2-acylglycerophosphoglycerol, n-C14:1), EC 3.1.1.5
   1-Acyl-sn-glycero-3-phosphoglycerol (n-C14:1) + H2O -> Glycerophosphoglycerol + H+ + tetradecenoate (n-C14:1)  (cytosol)
   Genes: HMPREF9290_RS06565

130. Lysophospholipase L1 (2-acylglycerophosphoglycerol, n-C16:0), EC 3.1.1.5
   1-Acyl-sn-glycero-3-phosphoglycerol (n-C16:0) + H2O -> Glycerophosphoglycerol + H+ + Hexadecanoate (n-C16:0)  (cytosol)
   Genes: HMPREF9290_RS06565

131. Lysophospholipase L1 (2-acylglycerophosphoglycerol, n-C16:1), EC 3.1.1.5
   1-Acyl-sn-glycero-3-phosphoglycerol (n-C16:1) + H2O -> Glycerophosphoglycerol + H+ + Hexadecenoate (n-C16:1)  (cytosol)
   Genes: HMPREF9290_RS06565

132. Lysophospholipase L1 (2-acylglycerophosphoglycerol, n-C18:0), EC 3.1.1.5
   1-Acyl-sn-glycero-3-phosphoglycerol (n-C18:0) + H2O -> Glycerophosphoglycerol + H+ + octadecanoate (n-C18:0)  (cytosol)
   Genes: HMPREF9290_RS06565

133. Lysophospholipase L1 (2-acylglycerophosphoglycerol, n-C18:1), EC 3.1.1.5
   1-Acyl-sn-glycero-3-phosphoglycerol (n-C18:1) + H2O -> Glycerophosphoglycerol + H+ + octadecenoate (n-C18:1)  (cytosol)
   Genes: HMPREF9290_RS06565

134. Lysophospholipase L2 (2-acylglycerophosphotidate, n-C12:0), EC 3.1.1.5
   2-dodecanoyl-sn-glycerol 3-phosphate + H2O -> laurate + Glycerol 3-phosphate + 2 H+  (cytosol)
   Genes: HMPREF9290_RS06565

135. Lysophospholipase L2 (2-acylglycerophosphotidate, n-C14:0), EC 3.1.1.5
   2-tetradecanoyl-sn-glycerol 3-phosphate + H2O -> Glycerol 3-phosphate + 2 H+ + tetradecanoate (n-C14:0)  (cytosol)
   Genes: HMPREF9290_RS06565

136. Lysophospholipase L2 (2-acylglycerophosphotidate, n-C14:1), EC 3.1.1.5
   2-tetradec-7-enoyl-sn-glycerol 3-phosphate + H2O -> Glycerol 3-phosphate + 2 H+ + tetradecenoate (n-C14:1)  (cytosol)
   Genes: HMPREF9290_RS06565

137. Lysophospholipase L2 (2-acylglycerophosphotidate, n-C16:0), EC 3.1.1.5
   2-hexadecanoyl-sn-glycerol 3-phosphate + H2O -> Glycerol 3-phosphate + 2 H+ + Hexadecanoate (n-C16:0)  (cytosol)
   Genes: HMPREF9290_RS06565

138. Lysophospholipase L2 (2-acylglycerophosphotidate, n-C16:1), EC 3.1.1.5
   2-hexadec-9-enoyl-sn-glycerol 3-phosphate + H2O -> Glycerol 3-phosphate + 2 H+ + Hexadecenoate (n-C16:1)  (cytosol)
   Genes: HMPREF9290_RS06565

139. Lysophospholipase L2 (2-acylglycerophosphotidate, n-C18:0), EC 3.1.1.5
   2-octadecanoyl-sn-glycerol 3-phosphate + H2O -> Glycerol 3-phosphate + 2 H+ + octadecanoate (n-C18:0)  (cytosol)
   Genes: HMPREF9290_RS06565

140. Lysophospholipase L2 (2-acylglycerophosphotidate, n-C18:1), EC 3.1.1.5
   2-octadec-11-enoyl-sn-glycerol 3-phosphate + H2O -> Glycerol 3-phosphate + 2 H+ + octadecenoate (n-C18:1)  (cytosol)
   Genes: HMPREF9290_RS06565

141. Lysophospholipase L2 (2-acylglycerophosphoethanolamine, n-C12:0), EC 3.1.1.5
   2-Acyl-sn-glycero-3-phosphoethanolamine (n-C12:0) + H2O -> laurate + sn-Glycero-3-phosphoethanolamine + H+  (cytosol)
   Genes: HMPREF9290_RS06565

142. Lysophospholipase L2 (2-acylglycerophosphoethanolamine, n-C14:0), EC 3.1.1.5
   2-Acyl-sn-glycero-3-phosphoethanolamine (n-C14:0) + H2O -> sn-Glycero-3-phosphoethanolamine + H+ + tetradecanoate (n-C14:0)  (cytosol)
   Genes: HMPREF9290_RS06565

143. Lysophospholipase L2 (2-acylglycerophosphoethanolamine, n-C14:1), EC 3.1.1.5
   2-Acyl-sn-glycero-3-phosphoethanolamine (n-C14:1) + H2O -> sn-Glycero-3-phosphoethanolamine + H+ + tetradecenoate (n-C14:1)  (cytosol)
   Genes: HMPREF9290_RS06565

144. Lysophospholipase L2 (2-acylglycerophosphoethanolamine, n-C16:0), EC 3.1.1.5
   2-Acyl-sn-glycero-3-phosphoethanolamine (n-C16:0) + H2O -> sn-Glycero-3-phosphoethanolamine + H+ + Hexadecanoate (n-C16:0)  (cytosol)
   Genes: HMPREF9290_RS06565

145. Lysophospholipase L2 (2-acylglycerophosphoethanolamine, n-C16:1), EC 3.1.1.5
   2-Acyl-sn-glycero-3-phosphoethanolamine (n-C16:1) + H2O -> sn-Glycero-3-phosphoethanolamine + H+ + Hexadecenoate (n-C16:1)  (cytosol)
   Genes: HMPREF9290_RS06565

146. Lysophospholipase L2 (2-acylglycerophosphoethanolamine, n-C18:0), EC 3.1.1.5
   2-Acyl-sn-glycero-3-phosphoethanolamine (n-C18:0) + H2O -> sn-Glycero-3-phosphoethanolamine + H+ + octadecanoate (n-C18:0)  (cytosol)
   Genes: HMPREF9290_RS06565

147. Lysophospholipase L2 (2-acylglycerophosphoethanolamine, n-C18:1), EC 3.1.1.5
   2-Acyl-sn-glycero-3-phosphoethanolamine (n-C18:1) + H2O -> sn-Glycero-3-phosphoethanolamine + H+ + octadecenoate (n-C18:1)  (cytosol)
   Genes: HMPREF9290_RS06565

148. Lysophospholipase L2 (2-acylglycerophosphoglycerol, n-C12:0), EC 3.1.1.5
   2-Acyl-sn-glycero-3-phosphoglycerol (n-C12:0) + H2O -> laurate + Glycerophosphoglycerol + H+  (cytosol)
   Genes: HMPREF9290_RS06565

149. Lysophospholipase L2 (2-acylglycerophosphoglycerol, n-C14:0), EC 3.1.1.5
   2-Acyl-sn-glycero-3-phosphoglycerol (n-C14:0) + H2O -> Glycerophosphoglycerol + H+ + tetradecanoate (n-C14:0)  (cytosol)
   Genes: HMPREF9290_RS06565

150. Lysophospholipase L2 (2-acylglycerophosphoglycerol, n-C14:1), EC 3.1.1.5
   2-Acyl-sn-glycero-3-phosphoglycerol (n-C14:1) + H2O -> Glycerophosphoglycerol + H+ + tetradecenoate (n-C14:1)  (cytosol)
   Genes: HMPREF9290_RS06565

151. Lysophospholipase L2 (2-acylglycerophosphoglycerol, n-C16:0), EC 3.1.1.5
   2-Acyl-sn-glycero-3-phosphoglycerol (n-C16:0) + H2O -> Glycerophosphoglycerol + H+ + Hexadecanoate (n-C16:0)  (cytosol)
   Genes: HMPREF9290_RS06565

152. Lysophospholipase L2 (2-acylglycerophosphoglycerol, n-C16:1), EC 3.1.1.5
   2-Acyl-sn-glycero-3-phosphoglycerol (n-C16:1) + H2O -> Glycerophosphoglycerol + H+ + Hexadecenoate (n-C16:1)  (cytosol)
   Genes: HMPREF9290_RS06565

153. Lysophospholipase L2 (2-acylglycerophosphoglycerol, n-C18:0), EC 3.1.1.5
   2-Acyl-sn-glycero-3-phosphoglycerol (n-C18:0) + H2O -> Glycerophosphoglycerol + H+ + octadecanoate (n-C18:0)  (cytosol)
   Genes: HMPREF9290_RS06565

154. Lysophospholipase L2 (2-acylglycerophosphoglycerol, n-C18:1), EC 3.1.1.5
   2-Acyl-sn-glycero-3-phosphoglycerol (n-C18:1) + H2O -> Glycerophosphoglycerol + H+ + octadecenoate (n-C18:1)  (cytosol)
   Genes: HMPREF9290_RS06565

155. CTP:N-methylethanolamine-phosphate cytidylyltransferase
   N-methylethanolaminium phosphate(1-) + CTP + H+ <-> CDP-N-methylethanolamine + Diphosphate  (cytosol)
   Genes: WP_004834897.1 or HMPREF9290_RS04630

156. Phosphoethanolamine Cytidyltransferase, EC 2.7.7.14
   CTP + O-phosphonatoethanaminium(1-) + H+ -> CDP-ethanolamine(1-) + Diphosphate  (cytosol)
   Genes: HMPREF9290_RS01955

157. Alkyl Acylglycerol Phosphoethanolamine Transferase
   1-alkyl 2-acylglycerol + CDP-ethanolamine(1-) + H+ -> 1-alkyl 2-acylglycerol 3-phosphoethanolamine + CMP + H2O  (cytosol)
   Genes: WP_004835235.1 or HMPREF9290_RS06420